Organism: Liquorilactobacillus sucicola DSM 21376 = JCM 15457. Proteins placed by automatic annotation (unreviewed entries).

Sub-pathway: D-ribose 5-phosphate from D-ribulose 5-phosphate (non-oxidative stage)
Step 1 of 1: ribose-5-phosphate isomerase (EC 5.3.1.6). Genes: rpiA (FD15_GL001098, A0A0R2DS47)
  aldehydo-D-ribose 5-phosphate = D-ribulose 5-phosphate [RHEA:14657]

Sub-pathway: D-ribulose 5-phosphate from D-glucose 6-phosphate (oxidative stage)
Step 1 of 3: glucose-6-phosphate dehydrogenase (NADP(+)) (EC 1.1.1.49); glucose-6-phosphate dehydrogenase [NAD(P)(+)] (EC 1.1.1.363). Genes: zwf (FD15_GL001243, A0A023CVY4)
  D-glucose 6-phosphate + NADP(+) = 6-phospho-D-glucono-1,5-lactone + NADPH + H(+) [RHEA:15841]
Step 3 of 3: phosphogluconate dehydrogenase (NADP(+)-dependent, decarboxylating) (EC 1.1.1.44). Genes: FD15_GL001854 (A0A0R2DMJ2)
  6-phospho-D-gluconate + NADP(+) = D-ribulose 5-phosphate + CO2 + NADPH [RHEA:10116]

Pathway: pentose phosphate pathway (carbohydrate degradation) in Liquorilactobacillus sucicola DSM 21376 = JCM 15457.
